Organism: Vitreoscilla filiformis ATCC 15551, genome GCF_002222655.1 (Betaproteobacteria); 8 of 9 orthologous groups of one pathway present.

- FolE, GTP cyclohydrolase I (COG0302; EC 3.5.4.16): VITFI_RS02820 (WP_232476656.1, 248 aa)
- FolE2, GTP cyclohydrolase II (COG1469; EC 3.5.4.16): VITFI_RS08370 (WP_089416560.1, 266 aa)
- NIF3, GTP cyclohydrolase II (COG0327; EC 3.5.4.16): VITFI_RS00900 (WP_089415393.1, 250 aa)
- FolB, Dihydroneopterin aldolase (COG1539; EC 4.1.2.25): VITFI_RS06775 (WP_089416332.1, 128 aa)
- FolK, 7,8-dihydro-6-hydroxymethylpterin-pyrophosphokinase (COG0801; EC 2.7.6.3): VITFI_RS12625 (WP_089417263.1, 162 aa)
- FolP, Dihydropteroate synthase (COG0294; EC 2.5.1.15): VITFI_RS09020 (WP_089416669.1, 282 aa)
- FolC, Folylpolyglutamate synthase/Dihydrofolate synthase (COG0285; EC 6.3.2.12;EC 6.3.2.17): VITFI_RS14605 (WP_089418184.1, 439 aa)
- FolA, Dihydrofolate reductase (COG0262; EC 1.5.1.3): VITFI_RS10795 (WP_089416960.1, 166 aa)
Not found in this genome: PhoA (COG1785)

Pathway or system: Folate biosynthesis.
